A KEGG organism pathway
Organism: Neobacillus phoenicis (Prokaryotes > Bacteria > Bacilli > Neobacillus)
Genes are placed on KEGG's reference pathway by orthology. The organism may not use every step.
Only part of this genome's gene assignments is listed here.

Genes:
rplK (AA0X95_01760): large subunit ribosomal protein L11 [K02867]
rplN (AA0X95_01645): large subunit ribosomal protein L14 [K02874]
rplP (AA0X95_01660): large subunit ribosomal protein L16 [K02878]
rplX (AA0X95_01640): large subunit ribosomal protein L24 [K02895]
rpmB (AA0X95_21280): large subunit ribosomal protein L28 [K02902]
rplC (AA0X95_01695): large subunit ribosomal protein L3 [K02906]
rpmE (AA0X95_03040): large subunit ribosomal protein L31 [K02909]
rpmG (AA0X95_01775): large subunit ribosomal protein L33 [K02913]
rpmG (AA0X95_10930): large subunit ribosomal protein L33 [K02913]
rpmG (AA0X95_20025): large subunit ribosomal protein L33 [K02913]
rpmG (AA0X95_20330): large subunit ribosomal protein L33 [K02913]
rpmJ (AA0X95_01575): large subunit ribosomal protein L36 [K02919]
rpsL (AA0X95_01720): small subunit ribosomal protein S12 [K02950]
rpsR (AA0X95_02470): small subunit ribosomal protein S18 [K02963]
rpsS (AA0X95_01675): small subunit ribosomal protein S19 [K02965]
rpsB (AA0X95_21110): small subunit ribosomal protein S2 [K02967]
rpsU (AA0X95_10675): small subunit ribosomal protein S21 [K02970]
rpsC (AA0X95_01665): 30S ribosomal protein S3 [K02982]
rpsD (AA0X95_09415): small subunit ribosomal protein S4 [K02986]
rpsG (AA0X95_01715): small subunit ribosomal protein S7 [K02992]
rpsH (AA0X95_01625): small subunit ribosomal protein S8 [K02994]
rpsI (AA0X95_01525): small subunit ribosomal protein S9 [K02996]

The pathway described above: Ribosome - Neobacillus phoenicis
KEGG pathway npg03010
Class: Genetic Information Processing > Translation
